Amino sugar and nucleotide sugar metabolism - Aliisedimentitalea scapharcae
KEGG pathway asca00520
Organism: Aliisedimentitalea scapharcae (Prokaryotes > Bacteria > Alphaproteobacteria > Aliisedimentitalea)
Projected from a reference pathway through KEGG orthologs, so not all of it need apply to this organism.
Class: Metabolism > Glycan biosynthesis and metabolism

## UDP-MurNAc biosynthesis, Fru-6P => UDP-MurNAc (module M00995, complete in this genome)
1. D-Fructose 6-phosphate => D-Glucosamine 6-phosphate. L-Glutamine + D-Fructose 6-phosphate <=> L-Glutamate + D-Glucosamine 6-phosphate (R00768, EC 2.6.1.16). Catalysed by glutamine---fructose-6-phosphate transaminase (isomerizing): glmS (QEZ52_14595).
2. D-Glucosamine 6-phosphate <=> alpha-D-Glucosamine 1-phosphate. alpha-D-Glucosamine 1-phosphate <=> D-Glucosamine 6-phosphate (R02060, EC 5.4.2.10). Catalysed by phosphoglucosamine mutase: glmM (QEZ52_07725).
3. alpha-D-Glucosamine 1-phosphate => N-Acetyl-alpha-D-glucosamine 1-phosphate. Acetyl-CoA + alpha-D-Glucosamine 1-phosphate <=> CoA + N-Acetyl-alpha-D-glucosamine 1-phosphate (R05332, EC 2.3.1.157). Catalysed by bifunctional UDP-N-acetylglucosamine pyrophosphorylase / glucosamine-1-phosphate N-acetyltransferase: glmU (QEZ52_14590).
4. N-Acetyl-alpha-D-glucosamine 1-phosphate => UDP-N-acetyl-alpha-D-glucosamine. UTP + N-Acetyl-alpha-D-glucosamine 1-phosphate <=> Diphosphate + UDP-N-acetyl-alpha-D-glucosamine (R00416, EC 2.7.7.23). Catalysed by bifunctional UDP-N-acetylglucosamine pyrophosphorylase / glucosamine-1-phosphate N-acetyltransferase: glmU.
5. UDP-N-acetyl-alpha-D-glucosamine => UDP-N-acetyl-3-(1-carboxyvinyl)-D-glucosamine. Phosphoenolpyruvate + UDP-N-acetyl-alpha-D-glucosamine <=> UDP-N-acetyl-3-(1-carboxyvinyl)-D-glucosamine + Orthophosphate (R00660, EC 2.5.1.7). Catalysed by UDP-N-acetylglucosamine 1-carboxyvinyltransferase: murA (QEZ52_16910).
6. UDP-N-acetyl-3-(1-carboxyvinyl)-D-glucosamine => UDP-N-acetylmuramate. UDP-N-acetylmuramate + NAD+ <=> UDP-N-acetyl-3-(1-carboxyvinyl)-D-glucosamine + NADH + H+ (R03191, EC 1.3.1.98). Catalysed by UDP-N-acetylmuramate dehydrogenase: murB (QEZ52_14935). Alternatively: UDP-N-acetylmuramate + NADP+ <=> UDP-N-acetyl-3-(1-carboxyvinyl)-D-glucosamine + NADPH + H+ (R03192, EC 1.3.1.98). Catalysed by UDP-N-acetylmuramate dehydrogenase: murB.

## UDP-Glc biosynthesis, Glc => UDP-Glc (module M00549, complete in this genome)
1. alpha-D-Glucose => alpha-D-Glucose 6-phosphate. ATP + alpha-D-Glucose <=> ADP + alpha-D-Glucose 6-phosphate (R01786, EC 2.7.1.2). Catalysed by glucokinase: QEZ52_09695.
2. alpha-D-Glucose 6-phosphate <=> D-Glucose 1-phosphate. D-Glucose 1-phosphate <=> alpha-D-Glucose 6-phosphate (R00959, EC 5.4.2.2). Catalysed by phosphomannomutase / phosphoglucomutase: QEZ52_08545.
3. D-Glucose 1-phosphate <=> UDP-glucose. UTP + D-Glucose 1-phosphate <=> Diphosphate + UDP-glucose (R00289, EC 2.7.7.9). Catalysed by UTP--glucose-1-phosphate uridylyltransferase: galU (QEZ52_01625).

## UDP-MurNAc biosynthesis, anhMurNAc => UDP-MurNAc (module M00996, partly present)
1. 1,6-Anhydro-N-acetyl-beta-muramate => N-Acetylmuramic acid 6-phosphate. ATP + 1,6-Anhydro-N-acetyl-beta-muramate + H2O <=> ADP + N-Acetylmuramic acid 6-phosphate (R12755, EC 2.7.1.170). Catalysed by anhydro-N-acetylmuramic acid kinase: QEZ52_10605.
2. N-Acetylmuramic acid 6-phosphate => N-Acetylmuramate. Reaction R11785. No gene is listed for this step.
3. N-Acetylmuramate => N-Acetylmuramic acid alpha-1-phosphate. N-Acetylmuramate + ATP <=> N-Acetylmuramic acid alpha-1-phosphate + ADP (R11024, EC 2.7.1.221). Catalysed by N-acetylmuramate 1-kinase: QEZ52_01185, QEZ52_06440.
4. N-Acetylmuramic acid alpha-1-phosphate => UDP-N-acetylmuramate. N-Acetylmuramic acid alpha-1-phosphate + UTP <=> UDP-N-acetylmuramate + Diphosphate (R11025, EC 2.7.7.99). Catalysed by N-acetyl-alpha-D-muramate 1-phosphate uridylyltransferase: QEZ52_01190.

## Further reactions
  D-Mannose 6-phosphate <=> D-Mannose 1-phosphate (R01818, EC 5.4.2.8). Catalysed by phosphomannomutase / phosphoglucomutase: QEZ52_08545.
  UDP-glucuronate <=> UDP-D-galacturonate (R01385, EC 5.1.3.6). Catalysed by UDP-glucuronate 4-epimerase: QEZ52_21345.
  UDP-glucose <=> UDP-alpha-D-galactose (R00291, EC 5.1.3.2). Catalysed by UDP-glucose 4-epimerase: QEZ52_17270, galE (QEZ52_21890).
  N-Acetyl-D-glucosamine => N-Acetyl-alpha-D-glucosamine 1-phosphate. N-Acetyl-D-glucosamine + ATP <=> N-Acetyl-alpha-D-glucosamine 1-phosphate + ADP (R08968, EC 2.7.1.162, 2.7.1.-). Catalysed by N-acetylmuramate 1-kinase: QEZ52_01185, QEZ52_06440.
  Chitobiose => N-Acetyl-D-glucosamine. Chitobiose + H2O <=> 2 N-Acetyl-D-glucosamine (R00022, EC 3.2.1.52). Catalysed by beta-N-acetylhexosaminidase: nagZ (QEZ52_10510).
  alpha-D-Glucose 6-phosphate <=> beta-D-Fructose 6-phosphate (R02740, EC 5.3.1.9). Catalysed by glucose-6-phosphate isomerase: pgi (QEZ52_12260).
  alpha-D-Glucose 6-phosphate <=> D-Fructose 6-phosphate (R13199, EC 5.3.1.9). Catalysed by glucose-6-phosphate isomerase: pgi.
  D-Glucose 1-phosphate <=> CDP-glucose. CTP + D-Glucose 1-phosphate <=> Diphosphate + CDP-glucose (R00956, EC 2.7.7.33). Catalysed by glucose-1-phosphate cytidylyltransferase: rfbF (QEZ52_11450).
  D-Mannose => D-Mannose 6-phosphate. Protein N(pi)-phospho-L-histidine + D-Mannose <=> Protein histidine + D-Mannose 6-phosphate (R02630, EC 2.7.1.191). Catalysed by mannose PTS system EIIA component: QEZ52_03505.
  D-Fructose => D-Fructose 6-phosphate. ATP + D-Fructose <=> ADP + D-Fructose 6-phosphate (R00760, EC 2.7.1.4). Catalysed by fructokinase: QEZ52_07415.

## Modules complete in this genome
  UDP-Glc biosynthesis, Glc => UDP-Glc (M00549)
  UDP-GlcNAc biosynthesis, prokaryotes, Fru-6P => UDP-GlcNAc (M00909)
  UDP-MurNAc biosynthesis, Fru-6P => UDP-MurNAc (M00995)
